Lysine degradation in unclassified Phascolarctobacterium (metagenomic species pangenome msp_0889)
Subsystem of Gut microbiome atlas model msp_0889, a genome-scale metabolic model of unclassified Phascolarctobacterium (metagenomic species pangenome msp_0889). It holds 4 reactions.
The model file names no subsystems; reactions are grouped by the subsystem or pathway that their identifiers have in BiGG, VMH, KEGG or MetaCyc, so a group may be only a fragment of its pathway.

1. L-Lysine carboxy-lyase, EC 4.1.1.18
   L-Lysine + H+ -> CO2 + Cadaverine  (cytosol)

2. 4-Trimethylammoniobutanal:NAD+ 1-oxidoreductase, EC 1.2.1.3, 1.2.1.47
   H2O + NAD + 4-Trimethylammoniobutanal -> NADH + 2 H+ + gamma-butyrobetaine  (cytosol)

3. 5,10-Methylenetetrahydrofolate:glycine hydroxymethyltransferase, EC 2.1.2.1, 4.1.2.-
   Glycine + 4-Trimethylammoniobutanal <-> 3-Hydroxy-N6,N6,N6-trimethyl-L-lysine  (cytosol)

4. D-Lysine:2-oxocarboxylate aminotransferase, EC 2.6.1.21
   D-Lysine + 2-Oxo acid <-> H+ + 2-Oxo-6-aminocaproate + D-Amino acid  (cytosol)